Pantothenate and CoA biosynthesis - Spiribacter roseus
KEGG pathway sros00770
Organism: Spiribacter roseus (Prokaryotes > Bacteria > other Gammaproteobacteria > Spiribacter)
Derived from the reference map by orthology, which does not show that the pathway is active here.
Class: Metabolism > Metabolism of cofactors and vitamins

Coenzyme A biosynthesis, pantothenate => CoA (module M00120, complete in this genome):
Step 1: Pantothenate => D-4'-Phosphopantothenate. ATP + Pantothenate <=> ADP + D-4'-Phosphopantothenate (R03018, EC 2.7.1.33). Catalysed by type III pantothenate kinase: BBH56_07755.
Step 2: D-4'-Phosphopantothenate => (R)-4'-Phosphopantothenoyl-L-cysteine. CTP + D-4'-Phosphopantothenate + L-Cysteine <=> CMP + Diphosphate + (R)-4'-Phosphopantothenoyl-L-cysteine (R04231, EC 6.3.2.5). Catalysed by phosphopantothenoylcysteine decarboxylase / phosphopantothenate---cysteine ligase: BBH56_00235.
Step 3: (R)-4'-Phosphopantothenoyl-L-cysteine => Pantetheine 4'-phosphate. (R)-4'-Phosphopantothenoyl-L-cysteine <=> Pantetheine 4'-phosphate + CO2 (R03269, EC 4.1.1.36). Catalysed by phosphopantothenoylcysteine decarboxylase / phosphopantothenate---cysteine ligase: BBH56_00235.
Step 4: Pantetheine 4'-phosphate <=> Dephospho-CoA. ATP + Pantetheine 4'-phosphate <=> Diphosphate + Dephospho-CoA (R03035, EC 2.7.7.3). Catalysed by pantetheine-phosphate adenylyltransferase: BBH56_00280.
Step 5: Dephospho-CoA => CoA. ATP + Dephospho-CoA <=> ADP + CoA (R00130, EC 2.7.1.24). Catalysed by dephospho-CoA kinase: BBH56_06780.

Pantothenate biosynthesis, valine/L-aspartate => pantothenate (module M00119, partly present):
Step 1: L-Valine <=> 3-Methyl-2-oxobutanoic acid. L-Valine + 2-Oxoglutarate <=> 3-Methyl-2-oxobutanoic acid + L-Glutamate (R01214, EC 2.6.1.42). Catalysed by branched-chain amino acid aminotransferase: BBH56_09220.
Step 2: 3-Methyl-2-oxobutanoic acid => 2-Dehydropantoate. 5,10-Methylenetetrahydrofolate + 3-Methyl-2-oxobutanoic acid + H2O <=> Tetrahydrofolate + 2-Dehydropantoate (R01226, EC 2.1.2.11). Catalysed by 3-methyl-2-oxobutanoate hydroxymethyltransferase: BBH56_01820.
Step 3: 2-Dehydropantoate <=> (R)-Pantoate. Reaction R02472. No gene is listed for this step.
Step 4: New starting compound: L-Aspartate => beta-Alanine. L-Aspartate <=> beta-Alanine + CO2 (R00489, EC 4.1.1.11). Catalysed by aspartate 1-decarboxylase: BBH56_04805.
Step 5: (R)-Pantoate + beta-Alanine => Pantothenate. ATP + (R)-Pantoate + beta-Alanine <=> AMP + Diphosphate + Pantothenate (R02473, EC 6.3.2.1). Catalysed by pantoate--beta-alanine ligase: BBH56_01825.

Further reactions:
Pantetheine 4'-phosphate <=> Dephospho-CoA. Dephospho-CoA + H2O <=> Pantetheine 4'-phosphate + AMP (R03036, EC 3.6.1.9). Catalysed by nucleoside triphosphate diphosphatase: BBH56_04080.
CoA + Apo-[acyl-carrier protein] => Acyl-carrier protein + Adenosine 3',5'-bisphosphate. CoA + Apo-[acyl-carrier protein] <=> Adenosine 3',5'-bisphosphate + Acyl-carrier protein (R01625, EC 2.7.8.7). Catalysed by holo-[acyl-carrier protein] synthase: BBH56_05375.
Pyruvate => (S)-2-Acetolactate. (S)-2-Acetolactate + CO2 <=> 2 Pyruvate (R00226, EC 2.2.1.6). Catalysed by acetolactate synthase I/II/III large subunit: BBH56_06345; acetolactate synthase I/III small subunit: BBH56_01705.
(S)-2-Acetolactate => (R)-2,3-Dihydroxy-3-methylbutanoate. (R)-2,3-Dihydroxy-3-methylbutanoate + NADP+ <=> (S)-2-Acetolactate + NADPH + H+ (R04439, EC 1.1.1.86). Catalysed by ketol-acid reductoisomerase: BBH56_01710.
(R)-2,3-Dihydroxy-3-methylbutanoate => 3-Methyl-2-oxobutanoic acid. (R)-2,3-Dihydroxy-3-methylbutanoate <=> 3-Methyl-2-oxobutanoic acid + H2O (R04441, EC 4.2.1.9). Catalysed by dihydroxy-acid dehydratase: BBH56_00700.
Pantetheine => Pantetheine 4'-phosphate. ATP + Pantetheine <=> ADP + Pantetheine 4'-phosphate (R02971, EC 2.7.1.33). Catalysed by type III pantothenate kinase: BBH56_07755.
N-((R)-Pantothenoyl)-L-cysteine => (R)-4'-Phosphopantothenoyl-L-cysteine. ATP + N-((R)-Pantothenoyl)-L-cysteine <=> ADP + (R)-4'-Phosphopantothenoyl-L-cysteine (R04391, EC 2.7.1.33). Catalysed by type III pantothenate kinase: BBH56_07755.

Modules complete in this genome:
Valine/isoleucine biosynthesis, pyruvate => valine / 2-oxobutanoate => isoleucine (M00019)
Coenzyme A biosynthesis, pantothenate => CoA (M00120)
